One subsystem of AGORA2 Citrobacter sp KTE151, a genome-scale metabolic model of Citrobacter sp KTE151, version 2.01: 22 reactions and 23 genes.

reaction | equation | compartment | EC | gene rule | PMID
3-hydroxycinnamate hydroxylase | 3-hydroxycinnamic acid + H+ + NADH + O2 → 2,3-dihydroxicinnamic acid + H2O + NAD+ | cytosol | 1.14.13.- | WC7_RS20280 | -
3-(3-hydroxy-phenyl)propionate hydroxylase | 3-(3-hydroxy-phenyl)propionate + H+ + NADH + O2 → 3-(2,3-Dihydroxyphenyl)propanoate + H2O + NAD+ | cytosol | 1.14.13.- | WC7_RS20280 | -
Cinnamate dioxygenase | trans-Cinnamate + H+ + NADH + O2 → cis-3-(3-carboxyethenyl)-3,5-cyclohexadiene-1,2-diol + NAD+ | cytosol | 1.14.12.19, 1.14.12.- | WC7_RS08755 or WC7_RS08750 | -
2,3-dihydroxycinnamate dehydrogenase | cis-3-(3-carboxyethenyl)-3,5-cyclohexadiene-1,2-diol + NAD+ → 2,3-dihydroxicinnamic acid + H+ + NADH | cytosol | 1.3.1.87 | WC7_RS08740 | -
3-deoxy-D-arabino-heptulosonate 7-phosphate synthetase | D-Erythrose 4-phosphate + H2O + Phosphoenolpyruvate → 2-Dehydro-3-deoxy-D-arabino-heptonate 7-phosphate + phosphate | cytosol | 4.1.2.15 | (WC7_RS15115 or WC7_RS18195 or WC7_RS08465) and unknown genes | -
3-dehydroquinate synthase | 2-Dehydro-3-deoxy-D-arabino-heptonate 7-phosphate → 3-Dehydroquinate + phosphate | cytosol | 4.2.3.4 | WC7_RS03900 | -
3-dehydroquinate dehydratase, irreversible | 3-Dehydroquinate → 3-Dehydroshikimate + H2O | cytosol | 4.2.1.10 | WC7_RS15060 | -
shikimate dehydrogenase | 3-Dehydroshikimate + H+ + NADPH ⇌ NADP+ + Shikimate | cytosol | 1.1.1.25 | WC7_RS04365 or WC7_RS15055 | -
shikimate kinase | ATP + Shikimate → ADP + H+ + Shikimate 5-phosphate | cytosol | 2.7.1.71 | WC7_RS03895 or WC7_RS20100 | -
3-phosphoshikimate 1-carboxyvinyltransferase | Phosphoenolpyruvate + Shikimate 5-phosphate ⇌ 5-O-(1-Carboxyvinyl)-3-phosphoshikimate + phosphate | cytosol | 2.5.1.19 | WC7_RS17495 | -
chorismate synthase | 5-O-(1-Carboxyvinyl)-3-phosphoshikimate → chorismate + phosphate | cytosol | 4.2.3.5 | WC7_RS09665 | -
chorismate mutase | chorismate → Prephenate | cytosol | 5.4.99.5 | - | -
L-arogenate:2-oxoglutarate aminotransferase | L-Arogenate + Oxaloacetate ⇌ L-aspartate + Prephenate | cytosol | 2.6.1.57 | WC7_RS00395 | -
prephenate dehydratase | H+ + Prephenate → CO2 + H2O + keto-phenylpyruvate | cytosol | 4.2.1.51 | WC7_RS08475 | -
Phenylalanine Transaminase | 2-Oxoglutarate + L-phenylalanine ⇌ L-glutamate + keto-phenylpyruvate | cytosol | 2.6.1.1, 2.6.1.42, 2.6.1.5, 2.6.1.57, 2.6.1.58, 2.6.1.9 | WC7_RS00395 or (WC7_RS11365 and unknown gene) | -
2-hydroxy-6-ketonona-2,4-dienedioic acid hydrolase | H2O + 2-Hydroxy-6-oxonona-2,4-diene-1,9-dioate → H+ + 2-Oxopent-4-enoate + Succinate | cytosol | 3.7.1.- | WC7_RS20270 | -
2-oxopent-4-enoate hydratase | H2O + 2-Oxopent-4-enoate → 4-Hydroxy-2-oxopentanoate | cytosol | 4.2.1.80 | WC7_RS20265 | -
4-hydroxy-2-oxopentanoate aldolase | 4-Hydroxy-2-oxopentanoate → Acetaldehyde + Pyruvate | cytosol | 4.1.3.39 | WC7_RS20255 | -
2-hydroxy-6-ketononotrienedioate hydrolase | H2O + 2-hydroxy-6-ketononatrienedioate → Fumarate + H+ + 2-Oxopent-4-enoate | cytosol | 3.7.1.14 | WC7_RS20270 | -
Melilotate 3-monooxygenase | H+ + Melilotate + NADH + O2 → 3-(2,3-Dihydroxyphenyl)propanoate + H2O + NAD+ | cytosol | 1.14.13.4 | WC7_RS20280 | -
Phenylpropanoate Dioxygenase | H+ + NADH + O2 + Phenylpropanoate → cis-3-(3-carboxyethyl)-3,5-cyclohexadiene-1,2-diol + NAD+ | cytosol | 1.14.12.19 | WC7_RS08755 or WC7_RS08750 or (WC7_RS08735 and WC7_RS08745) | -
2,3-dihydroxyphenylpropionate dehydrogenase | cis-3-(3-carboxyethyl)-3,5-cyclohexadiene-1,2-diol + NAD+ → 3-(2,3-Dihydroxyphenyl)propanoate + H+ + NADH | cytosol | 1.3.1.87 | WC7_RS08740 | -

Genes: WC7_RS20280, WC7_RS09665, WC7_RS08755, WC7_RS08750, WC7_RS15115, WC7_RS18195, WC7_RS08465, WC7_RS08740, WC7_RS03900, WC7_RS15060, WC7_RS20270, WC7_RS20255, WC7_RS00395, WC7_RS20265, WC7_RS11365, WC7_RS08475, WC7_RS08735, WC7_RS08745, WC7_RS17495, WC7_RS04365, WC7_RS15055, WC7_RS03895, WC7_RS20100

Subsystem: Phenylalanine metabolism